TRNA-queuosine biosynthesis in [Eubacterium] cellulosolvens 6

Class: tRNA modification. Proteins placed by automatic annotation (unreviewed entries).

Member: preQ1 synthase (EC 1.7.1.13). Genes: queF (EubceDRAFT1_1552, I5AU68)
  7-aminomethyl-7-carbaguanine + 2 NADP(+) = 7-cyano-7-carbaguanine + 2 NADPH + 3 H(+) [RHEA:13409]
Member: tRNA-guanosine(34) preQ1 transglycosylase (EC 2.4.2.29). Genes: tgt (EubceDRAFT1_0502, I5ARC8)
  7-aminomethyl-7-carbaguanine + guanosine(34) in tRNA = 7-aminomethyl-7-carbaguanosine(34) in tRNA + guanine [RHEA:24104]
Member: S-adenosylmethionine:tRNA ribosyltransferase-isomerase (EC 2.4.99.17). Genes: queA (EubceDRAFT1_0433, I5AR62)
  7-aminomethyl-7-carbaguanosine(34) in tRNA + S-adenosyl-L-methionine = epoxyqueuosine(34) in tRNA + adenine + L-methionine + 2 H(+) [RHEA:32155]
Member: epoxyqueuosine reductase (EC 1.17.99.6). Genes: queH (EubceDRAFT1_0157, I5AQE6)
  epoxyqueuosine(34) in tRNA + AH2 = queuosine(34) in tRNA + A + H2O [RHEA:32159]
